Pathway: Sulfur relay system - Empedobacter brevis
KEGG pathway ebv04122
Organism: Empedobacter brevis (Prokaryotes > Bacteria > Bacteroidota > Empedobacter)
The steps and any description are KEGG's general ones. This genome's genes are matched to them by orthology.
Class: Genetic Information Processing > Folding, sorting and degradation

Ubiquitin and ubiquitin-like proteins (Ubls) are signalling messengers that control many cellular functions, such as cell proliferation, apoptosis, and DNA repair. It is suggested that Ub-protein modification evolved from prokaryotic sulfurtransfer systems. Molybdenum cofactor (Moco) and thiamin are sulfur-containing cofactors whose biosynthesis includes a key sulfur transfer step that uses unique sulfur carrier proteins, MoaD and ThiS. Ubiquitin, MoaD, and ThiS are all structurally related proteins whose C-termini are activated through adenylation by homologous E1-like enzymes. s2T biosynthesis may share similar chemistry with Moco and thiamin synthesis. In Saccharomyces cerevisiae, Urm1 and Uba4 function as part of a ubl protein conjugation system, though they have sequence homology to bacterial sulfur-transfer enzymes and the ability to function in sulfur transfer.

## Interactions and regulation (reference wiring, genes placed by orthology)
- Key: -> activation, -| inhibition, => induced expression, =| repressed expression, --- binding, -+- dissociation, ..> indirect effect, -/- lost interaction, ... state change.
- F0358_09770 [iscS] -> F0358_12710 [TST]

## Genes
- F0358_09770: cysteine desulfurase [K04487; EC 2.8.1.7]
- F0358_12710: sulfurtransferase [K01011; EC 2.8.1.1, 2.8.1.2]
- mnmA (F0358_00955): tRNA 2-thiouridine(34) synthase MnmA [K00566; EC 2.8.1.13]
